MapMan bin: Cellular respiration > oxidative phosphorylation > NADH dehydrogenase complex > non-core modules > beta subcomplex
Species: Physcomitrium patens
Database: MapMan bin assignment (MapMan store resource 542)
Identifier: 2.4.1.4.2
Parent bin: Cellular respiration > oxidative phosphorylation > NADH dehydrogenase complex > non-core modules
Child terms with annotated genes: Cellular respiration > oxidative phosphorylation > NADH dehydrogenase complex > non-core modules > beta subcomplex > component NDUFB1/MNLL (1); Cellular respiration > oxidative phosphorylation > NADH dehydrogenase complex > non-core modules > beta subcomplex > component NDUFB11/ESSS (1); Cellular respiration > oxidative phosphorylation > NADH dehydrogenase complex > non-core modules > beta subcomplex > component NDUFB2/AGGG (2); Cellular respiration > oxidative phosphorylation > NADH dehydrogenase complex > non-core modules > beta subcomplex > component NDUFB3/B12 (2); Cellular respiration > oxidative phosphorylation > NADH dehydrogenase complex > non-core modules > beta subcomplex > component NDUFB4/B15 (2); Cellular respiration > oxidative phosphorylation > NADH dehydrogenase complex > non-core modules > beta subcomplex > component NDUFB7/B18 (2); Cellular respiration > oxidative phosphorylation > NADH dehydrogenase complex > non-core modules > beta subcomplex > component NDUFB8/ASHI (1); Cellular respiration > oxidative phosphorylation > NADH dehydrogenase complex > non-core modules > beta subcomplex > component NDUFB9/B22 (1); Cellular respiration > oxidative phosphorylation > NADH dehydrogenase complex > non-core modules > beta subcomplex > component NDUFB10/PDSW (1)

Cellular respiration > oxidative phosphorylation > NADH dehydrogenase complex > non-core modules > beta subcomplex > component NDUFB1/MNLL (1):
pp3c6_28950v3.1

Cellular respiration > oxidative phosphorylation > NADH dehydrogenase complex > non-core modules > beta subcomplex > component NDUFB11/ESSS (1):
pp3c3_16790v3.1

Cellular respiration > oxidative phosphorylation > NADH dehydrogenase complex > non-core modules > beta subcomplex > component NDUFB2/AGGG (2):
pp3c18_1920v3.1, pp3c21_21340v3.1

Cellular respiration > oxidative phosphorylation > NADH dehydrogenase complex > non-core modules > beta subcomplex > component NDUFB3/B12 (2):
- pp3c15_3960v3.1
- pp3c9_5250v3.1

Cellular respiration > oxidative phosphorylation > NADH dehydrogenase complex > non-core modules > beta subcomplex > component NDUFB4/B15 (2):
- pp3c16_220v3.1
- pp3c25_300v3.1

Cellular respiration > oxidative phosphorylation > NADH dehydrogenase complex > non-core modules > beta subcomplex > component NDUFB7/B18 (2):
pp3c10_11190v3.1, pp3c14_25130v3.1

Cellular respiration > oxidative phosphorylation > NADH dehydrogenase complex > non-core modules > beta subcomplex > component NDUFB8/ASHI (1):
pp3c20_8820v3.1

Cellular respiration > oxidative phosphorylation > NADH dehydrogenase complex > non-core modules > beta subcomplex > component NDUFB9/B22 (1):
- pp3c6_19130v3.1

Cellular respiration > oxidative phosphorylation > NADH dehydrogenase complex > non-core modules > beta subcomplex > component NDUFB10/PDSW (1):
- pp3c9_26150v3.1
